Protein glycosylation in Mycolicibacterium grossiae

Class: Protein modification. Proteins placed by automatic annotation (unreviewed entries).

Other members. Genes: BEL07_00690 (A0A1E8QB80)
